Organism: Prevotella pallens ATCC 700821
Category: Metabolite Pathway / Metabolic
Propagated by homology from SMP0002114

Description
Escherichia coli can utilize the monosaccharide D-ribose as the sole source of carbon and energy for the cell. A high-affinity ABC transport system transports D-ribose into the cell as unphosphorylated beta-D-ribopyranose. Ribose pyranase converts between the furanose and pyranose forms of beta-D-ribose. D-ribofuranose converts between the alpha and beta anomers quickly and spontaneously. Ribokinase converts D-ribose to the pentose phosphate pathway intermediate, D-ribose 5-phosphate, which can enter the central metabolism pathways to meet the cells needs.

Reactions among these elements
1. β-D-ribofuranose <=> D-Ribose

Compounds and other labels in the diagram
Adenosine diphosphate; Adenosine triphosphate; D-Ribose; D-Ribose 5-phosphate; Hydrogen Ion; Phosphate; Protein; Water; β-D-ribofuranose; β-D-Ribopyranose

Pathway: Ribose Degradation (SMP0334947, PW340682)